A KEGG organism pathway
Organism: Pan troglodytes (chimpanzee) (Eukaryotes > Animals > Mammals > Primates)
Projected from a reference pathway through KEGG orthologs, so not all of it need apply to this organism.

[Reaction sequence 1]
Step 1: Lactosylceramide => Lc3Cer. UDP-N-acetyl-D-glucosamine + Lactosylceramide <=> UDP + Lc3Cer (R05971, EC 2.4.1.206). Catalysed by beta-1,3-N-acetylglucosaminyltransferase 5: B3GNT5 (735383).
Step 2: Lc3Cer => Lc4Cer. UDP-D-galactose + Lc3Cer <=> UDP + Lc4Cer (R06006, EC 2.4.1.86). Catalysed by beta-1,3-galactosyltransferase 5: B3GALT5 (474117); beta-1,3-galactosyltransferase 1: B3GALT1 (459710); beta-1,3-galactosyltransferase 2: B3GALT2 (469624).

[Further reactions]
* Lc3Cer => Paragloboside. UDP-D-galactose + Lc3Cer <=> UDP + Paragloboside (R05977, EC 2.4.1.275, 2.4.1.-). Catalysed by beta-1,4-galactosyltransferase 1: B4GALT1 (100613700); beta-1,4-galactosyltransferase 2: B4GALT2 (456522); beta-1,4-galactosyltransferase 3: B4GALT3 (457451); beta-1,4-galactosyltransferase 4: B4GALT4 (100608173).
* Lc4Cer => 3'-isoLM1. CMP-N-acetylneuraminate + Lc4Cer <=> CMP + 3'-isoLM1 (R06153, EC 2.4.3.6). Catalysed by N-acetyllactosaminide alpha-2,3-sialyltransferase (sialyltransferase 6): ST3GAL3 (456832); beta-galactoside alpha-2,3-sialyltransferase (sialyltransferase 4C): ST3GAL4 (466845).
* 3'-isoLM1 => Fuc-3'-isoLM1. GDP-L-fucose + 3'-isoLM1 <=> GDP + Fuc-3'-isoLM1 (R06165, EC 2.4.1.65). Catalysed by galactoside 3(4)-fucosyltransferase 3: FUT3 (493975).
* Lc4Cer => Fuc-Lc4Cer. GDP-L-fucose + Lc4Cer <=> GDP + Fuc-Lc4Cer (R06155, EC 2.4.1.65). Catalysed by galactoside 3(4)-fucosyltransferase 3: FUT3.
* Lc4Cer => IV2Fuc-Lc4Cer. GDP-L-fucose + Lc4Cer <=> GDP + IV2Fuc-Lc4Cer (R06156, EC 2.4.1.69). Catalysed by galactoside 2-L-fucosyltransferase 1/2: FUT2 (468944), FUT1 (468947), SEC1P (104001169).
* IV2Fuc-Lc4Cer => IV2Fuc,III4Fuc-Lc4Cer. GDP-L-fucose + IV2Fuc-Lc4Cer <=> GDP + IV2Fuc,III4Fuc-Lc4Cer (R06163, EC 2.4.1.65). Catalysed by galactoside 3(4)-fucosyltransferase 3: FUT3.
* IV2Fuc-Lc4Cer => Type IA glycolipid. UDP-N-acetyl-D-galactosamine + IV2Fuc-Lc4Cer <=> UDP + Type IA glycolipid (R06167, EC 2.4.1.40). Catalysed by histo-blood group ABO system transferase: ABO (450164).
* Type IA glycolipid => ALeb glycolipid. GDP-L-fucose + Type IA glycolipid <=> GDP + ALeb glycolipid (R06162, EC 2.4.1.65). Catalysed by galactoside 3(4)-fucosyltransferase 3: FUT3.
* IV2Fuc-Lc4Cer => Type IB glycolipid. UDP-D-galactose + IV2Fuc-Lc4Cer <=> UDP + Type IB glycolipid (R06168, EC 2.4.1.37). Catalysed by histo-blood group ABO system transferase: ABO.
* Type IB glycolipid => BLeb glycolipid. GDP-L-fucose + Type IB glycolipid <=> GDP + BLeb glycolipid (R06164, EC 2.4.1.65). Catalysed by galactoside 3(4)-fucosyltransferase 3: FUT3.
* (Gal)3 (Glc)1 (GlcNAc)1 (Cer)1 => Type IB glycolipid. GDP-L-fucose + G00038 <=> GDP + Type IB glycolipid (R06170, EC 2.4.1.69). Catalysed by galactoside 2-L-fucosyltransferase 1/2: FUT2, FUT1, SEC1P.
* Paragloboside => nLc5Cer. UDP-N-acetyl-D-glucosamine + Paragloboside <=> UDP + nLc5Cer (R05975, EC 2.4.1.149). Catalysed by N-acetyllactosaminide beta-1,3-N-acetylglucosaminyltransferase: B3GNT2 (745838); beta-1,3-N-acetylglucosaminyltransferase 3: B3GNT3 (455847); beta-1,3-N-acetylglucosaminyltransferase 4: B3GNT4 (744166).
* nLc5Cer => nLc6Cer. UDP-D-galactose + nLc5Cer <=> UDP + nLc6Cer (R06033, EC 2.4.1.-). Catalysed by beta-1,4-galactosyltransferase 1: B4GALT1; beta-1,4-galactosyltransferase 3: B4GALT3; beta-1,4-galactosyltransferase 4: B4GALT4.
* nLc6Cer => nLc7Cer. UDP-N-acetyl-D-glucosamine + nLc6Cer <=> UDP + nLc7Cer (R05974, EC 2.4.1.149). Catalysed by N-acetyllactosaminide beta-1,3-N-acetylglucosaminyltransferase: B3GNT2; beta-1,3-N-acetylglucosaminyltransferase 3: B3GNT3.
* nLc6Cer => VI2Fuc-nLc6. GDP-L-fucose + nLc6Cer <=> GDP + VI2Fuc-nLc6 (R06035, EC 2.4.1.69). Catalysed by galactoside 2-L-fucosyltransferase 1/2: FUT2, FUT1, SEC1P.
* VI2Fuc-nLc6 => (Gal)3 (Glc)1 (GlcNAc)2 (LFuc)2 (Cer)1. GDP-L-fucose + VI2Fuc-nLc6 <=> GDP + G00081 (R06076, EC 2.4.1.152, 2.4.1.65). Catalysed by galactoside 3(4)-fucosyltransferase 3: FUT3; 4-galactosyl-N-acetylglucosaminide 3-alpha-L-fucosyltransferase: FUT9 (449500); galactoside alpha-1,3-fucosyltransferase 4: FUT4 (449507); galactoside alpha-1,3-fucosyltransferase 5: FUT5 (455628); galactoside alpha-1,3-fucosyltransferase 6: FUT6 (493976).
* (Gal)3 (Glc)1 (GlcNAc)2 (LFuc)2 (Cer)1 => Trifucosyl Lewis y. GDP-L-fucose + G00081 <=> GDP + Trifucosyl Lewis y (R06227, EC 2.4.1.152, 2.4.1.65, 2.4.1.-). Catalysed by galactoside 3(4)-fucosyltransferase 3: FUT3; 4-galactosyl-N-acetylglucosaminide 3-alpha-L-fucosyltransferase: FUT9; galactoside alpha-1,3-fucosyltransferase 4: FUT4; galactoside alpha-1,3-fucosyltransferase 5: FUT5; galactoside alpha-1,3-fucosyltransferase 6: FUT6.
* VI2Fuc-nLc6 => (Gal)4 (Glc)1 (GlcNAc)2 (LFuc)1 (Cer)1. UDP-D-galactose + VI2Fuc-nLc6 <=> UDP + G00083 (R06190, EC 2.4.1.37). Catalysed by histo-blood group ABO system transferase: ABO.
* VI2Fuc-nLc6 => (Gal)3 (GalNAc)1 (Glc)1 (GlcNAc)2 (LFuc)1 (Cer)1. UDP-N-acetyl-D-galactosamine + VI2Fuc-nLc6 <=> UDP + G00072 (R06193, EC 2.4.1.40). Catalysed by histo-blood group ABO system transferase: ABO.
* nLc6Cer => VI3NeuAc-nLc6Cer. CMP-N-acetylneuraminate + nLc6Cer <=> CMP + VI3NeuAc-nLc6Cer (R06037, EC 2.4.3.6). Catalysed by N-acetyllactosaminide alpha-2,3-sialyltransferase (sialyltransferase 10): ST3GAL6 (460547).
* nLc6Cer => V3Fuc-nLc6Cer. GDP-L-fucose + nLc6Cer <=> GDP + V3Fuc-nLc6Cer (R06038, EC 2.4.1.152, 2.4.1.65, 2.4.1.-). Catalysed by galactoside 3(4)-fucosyltransferase 3: FUT3; 4-galactosyl-N-acetylglucosaminide 3-alpha-L-fucosyltransferase: FUT9; galactoside alpha-1,3-fucosyltransferase 4: FUT4; galactoside alpha-1,3-fucosyltransferase 5: FUT5; galactoside alpha-1,3-fucosyltransferase 6: FUT6.
* V3Fuc-nLc6Cer => V3Fuc,III3Fuc-nLc6Cer. GDP-L-fucose + V3Fuc-nLc6Cer <=> GDP + V3Fuc,III3Fuc-nLc6Cer (R06221, EC 2.4.1.152, 2.4.1.65, 2.4.1.-). Catalysed by galactoside 3(4)-fucosyltransferase 3: FUT3; 4-galactosyl-N-acetylglucosaminide 3-alpha-L-fucosyltransferase: FUT9; galactoside alpha-1,3-fucosyltransferase 4: FUT4; galactoside alpha-1,3-fucosyltransferase 5: FUT5; galactoside alpha-1,3-fucosyltransferase 6: FUT6.
* nLc6Cer => (Gal)3 (Glc)1 (GlcNAc)3 (Cer)1. UDP-N-acetyl-D-glucosamine + nLc6Cer <=> UDP + G00077 (R06189, EC 2.4.1.150). Catalysed by N-acetyllactosaminide beta-1,6-N-acetylglucosaminyltransferase: GCNT2 (462428), 100610053.
* nLc6Cer => III3Fuc-nLc6Cer. GDP-L-fucose + nLc6Cer <=> GDP + III3Fuc-nLc6Cer (R06230, EC 2.4.1.152, 2.4.1.65, 2.4.1.-). Catalysed by galactoside 3(4)-fucosyltransferase 3: FUT3; 4-galactosyl-N-acetylglucosaminide 3-alpha-L-fucosyltransferase: FUT9; galactoside alpha-1,3-fucosyltransferase 4: FUT4; galactoside alpha-1,3-fucosyltransferase 5: FUT5; galactoside alpha-1,3-fucosyltransferase 6: FUT6.
* IV3Gala-nLc4-Cer => Type II B antigen. GDP-L-fucose + IV3Gala-nLc4-Cer <=> GDP + Type II B antigen (R06027, EC 2.4.1.-). Catalysed by galactoside 2-L-fucosyltransferase 1/2: FUT2, FUT1, SEC1P.
* Type II B antigen => III3,IV2Fuca,IV3Gala-nLc4-Cer. Type II B antigen + GDP-L-fucose <=> III3,IV2Fuca,IV3Gala-nLc4-Cer + GDP (R13174, EC 2.4.1.65). Catalysed by galactoside 3(4)-fucosyltransferase 3: FUT3.
* Paragloboside => IV2Fuc-nLc4Cer. GDP-L-fucose + Paragloboside <=> GDP + IV2Fuc-nLc4Cer (R06024, EC 2.4.1.69). Catalysed by galactoside 2-L-fucosyltransferase 1/2: FUT2, FUT1, SEC1P.
* IV2Fuc-nLc4Cer => Type II B antigen. UDP-D-galactose + IV2Fuc-nLc4Cer <=> UDP + Type II B antigen (R06029, EC 2.4.1.37). Catalysed by histo-blood group ABO system transferase: ABO.
* IV2Fuc-nLc4Cer => III3,IV2Fuc-nLc4Cer. GDP-L-fucose + IV2Fuc-nLc4Cer <=> GDP + III3,IV2Fuc-nLc4Cer (R06095, EC 2.4.1.152, 2.4.1.65, 2.4.1.-). Catalysed by galactoside 3(4)-fucosyltransferase 3: FUT3; 4-galactosyl-N-acetylglucosaminide 3-alpha-L-fucosyltransferase: FUT9; galactoside alpha-1,3-fucosyltransferase 4: FUT4; galactoside alpha-1,3-fucosyltransferase 5: FUT5; galactoside alpha-1,3-fucosyltransferase 6: FUT6.
* IV2Fuc-nLc4Cer => Type II A antigen. UDP-N-acetyl-D-galactosamine + IV2Fuc-nLc4Cer <=> UDP + Type II A antigen (R06187, EC 2.4.1.40). Catalysed by histo-blood group ABO system transferase: ABO.
* Type II A antigen => III3,IV2Fuca,IV3GalNAca-nLc4-Cer. Type II A antigen + GDP-L-fucose <=> III3,IV2Fuca,IV3GalNAca-nLc4-Cer + GDP (R13173, EC 2.4.1.65). Catalysed by galactoside 3(4)-fucosyltransferase 3: FUT3.
* Paragloboside => III3Fuc-nLc4Cer. GDP-L-fucose + Paragloboside <=> GDP + III3Fuc-nLc4Cer (R06025, EC 2.4.1.152, 2.4.1.65, 2.4.1.-). Catalysed by galactoside 3(4)-fucosyltransferase 3: FUT3; 4-galactosyl-N-acetylglucosaminide 3-alpha-L-fucosyltransferase: FUT9; galactoside alpha-1,3-fucosyltransferase 4: FUT4; galactoside alpha-1,3-fucosyltransferase 5: FUT5; galactoside alpha-1,3-fucosyltransferase 6: FUT6.
* Paragloboside => Sialyl-3-paragloboside. CMP-N-acetylneuraminate + Paragloboside <=> CMP + Sialyl-3-paragloboside (R06026, EC 2.4.3.6). Catalysed by N-acetyllactosaminide alpha-2,3-sialyltransferase (sialyltransferase 10): ST3GAL6.
* Sialyl-3-paragloboside => 3',8'-LD1. CMP-N-acetylneuraminate + Sialyl-3-paragloboside <=> CMP + 3',8'-LD1 (R06032, EC 2.4.3.8). Catalysed by alpha-N-acetylneuraminate alpha-2,8-sialyltransferase (sialyltransferase 8A): ST8SIA1 (465341).
* Sialyl-3-paragloboside => IV3NeuAc,III3Fuc-nLc4Cer. GDP-L-fucose + Sialyl-3-paragloboside <=> GDP + IV3NeuAc,III3Fuc-nLc4Cer (R06075, EC 2.4.1.65, 2.4.1.-). Catalysed by galactoside 3(4)-fucosyltransferase 3: FUT3; galactoside alpha-1,3-fucosyltransferase 4: FUT4; galactoside alpha-1,3-fucosyltransferase 5: FUT5; galactoside alpha-1,3-fucosyltransferase 6: FUT6; galactoside alpha-1,3-fucosyltransferase 7: FUT7 (107976830).
* Paragloboside => IV4Gala-nLc4-Cer. UDP-D-galactose + Paragloboside <=> UDP + IV4Gala-nLc4-Cer (R11375, EC 2.4.1.228). Catalysed by lactosylceramide 4-alpha-galactosyltransferase: A4GALT (470230).
* Paragloboside => PX2. UDP-N-acetyl-D-galactosamine + Paragloboside <=> UDP + PX2 (R11378, EC 2.4.1.79). Catalysed by galactosylgalactosylglucosylceramide beta-D-acetylgalactosaminyltransferase: B3GALNT1 (460824).
* Gal-TypeIIA glycolipid => Type IIIH glycolipid. GDP-L-fucose + Gal-TypeIIA glycolipid <=> GDP + Type IIIH glycolipid (R06031, EC 2.4.1.69). Catalysed by galactoside 2-L-fucosyltransferase 1/2: FUT2, FUT1, SEC1P.
* Type IIIH glycolipid => Type IIIA glycolipid. UDP-N-acetyl-D-galactosamine + Type IIIH glycolipid <=> UDP + Type IIIA glycolipid (R06197, EC 2.4.1.40). Catalysed by histo-blood group ABO system transferase: ABO.
* nLc8Cer => (Gal)4 (Glc)1 (GlcNAc)3 (LFuc)1 (Cer)1. GDP-L-fucose + nLc8Cer <=> GDP + G00084 (R06039, EC 2.4.1.152, 2.4.1.65, 2.4.1.-). Catalysed by galactoside 3(4)-fucosyltransferase 3: FUT3; 4-galactosyl-N-acetylglucosaminide 3-alpha-L-fucosyltransferase: FUT9; galactoside alpha-1,3-fucosyltransferase 4: FUT4; galactoside alpha-1,3-fucosyltransferase 5: FUT5; galactoside alpha-1,3-fucosyltransferase 6: FUT6.
* (Gal)4 (Glc)1 (GlcNAc)3 (LFuc)1 (Cer)1 => (Gal)4 (Glc)1 (GlcNAc)3 (LFuc)2 (Cer)1. GDP-L-fucose + G00084 <=> GDP + G00085 (R06222, EC 2.4.1.152, 2.4.1.65, 2.4.1.-). Catalysed by galactoside 3(4)-fucosyltransferase 3: FUT3; 4-galactosyl-N-acetylglucosaminide 3-alpha-L-fucosyltransferase: FUT9; galactoside alpha-1,3-fucosyltransferase 4: FUT4; galactoside alpha-1,3-fucosyltransferase 5: FUT5; galactoside alpha-1,3-fucosyltransferase 6: FUT6.
* (Gal)4 (Glc)1 (GlcNAc)3 (LFuc)2 (Cer)1 => (Gal)4 (Glc)1 (GlcNAc)3 (LFuc)3 (Cer)1. GDP-L-fucose + G00085 <=> GDP + G00086 (R06224, EC 2.4.1.152, 2.4.1.65, 2.4.1.-). Catalysed by galactoside 3(4)-fucosyltransferase 3: FUT3; 4-galactosyl-N-acetylglucosaminide 3-alpha-L-fucosyltransferase: FUT9; galactoside alpha-1,3-fucosyltransferase 4: FUT4; galactoside alpha-1,3-fucosyltransferase 5: FUT5; galactoside alpha-1,3-fucosyltransferase 6: FUT6.
* (Gal)4 (GalNAc)1 (Glc)1 (GlcNAc)2 (LFuc)1 (Cer)1 => (Gal)4 (GalNAc)1 (Glc)1 (GlcNAc)2 (LFuc)2 (Cer)1. GDP-L-fucose + G00073 <=> GDP + G00074 (R06041, EC 2.4.1.69). Catalysed by galactoside 2-L-fucosyltransferase 1/2: FUT2, FUT1, SEC1P.
* (Gal)4 (GalNAc)1 (Glc)1 (GlcNAc)2 (LFuc)2 (Cer)1 => Type IIIAb. UDP-N-acetyl-D-galactosamine + G00074 <=> UDP + Type IIIAb (R06191, EC 2.4.1.40). Catalysed by histo-blood group ABO system transferase: ABO.
* GDP-L-fucose + iso-nLc8Cer <=> GDP + Monofucosyllactoisooctaosylceramide (R06085, EC 2.4.1.69). Catalysed by galactoside 2-L-fucosyltransferase 1/2: FUT2, FUT1, SEC1P.
* GDP-L-fucose + Monofucosyllactoisooctaosylceramide <=> GDP + G00079 (R06086, EC 2.4.1.69). Catalysed by galactoside 2-L-fucosyltransferase 1/2: FUT2, FUT1, SEC1P.
* GDP-L-fucose + iso-nLc8Cer <=> GDP + Monofucosyllactoisooctaosylceramide (R06089, EC 2.4.1.69). Catalysed by galactoside 2-L-fucosyltransferase 1/2: FUT2, FUT1, SEC1P.
* GDP-L-fucose + Monofucosyllactoisooctaosylceramide <=> GDP + G00079 (R06090, EC 2.4.1.69). Catalysed by galactoside 2-L-fucosyltransferase 1/2: FUT2, FUT1, SEC1P.

This pathway is Glycosphingolipid biosynthesis - lacto and neolacto series - Pan troglodytes (chimpanzee).
KEGG pathway ptr00601
Class: Metabolism > Glycan biosynthesis and metabolism

[Modules complete in this genome]
* Glycosphingolipid biosynthesis, lacto-series, LacCer => Lc4Cer (M00070)
* Glycosphingolipid biosynthesis, neolacto-series, LacCer => nLc4Cer (M00071)
